Glycine, serine and threonine metabolism - Alkalimarinus sediminis
KEGG pathway asem00260
Organism: Alkalimarinus sediminis (Prokaryotes > Bacteria > other Gammaproteobacteria > Alkalimarinus)
Projected from a reference pathway through KEGG orthologs, so not all of it need apply to this organism.
Class: Metabolism > Amino acid metabolism

Serine is derived from 3-phospho-D-glycerate, an intermediate of glycolysis, and glycine is derived from serine. Threonine is an essential amino acid, which animals cannot synthesize. In bacteria and plants, threonine is derived from aspartate.

## Threonine biosynthesis, aspartate => homoserine => threonine (module M00018, complete in this genome)
1. L-Aspartate => 4-Phospho-L-aspartate. ATP + L-Aspartate <=> ADP + 4-Phospho-L-aspartate (R00480, EC 2.7.2.4). Catalysed by aspartate kinase: NNL22_02175, NNL22_09405.
2. 4-Phospho-L-aspartate => L-Aspartate 4-semialdehyde. L-Aspartate 4-semialdehyde + Orthophosphate + NADP+ <=> 4-Phospho-L-aspartate + NADPH + H+ (R02291, EC 1.2.1.11). Catalysed by aspartate-semialdehyde dehydrogenase: asd (NNL22_05580).
3. L-Aspartate 4-semialdehyde <=> L-Homoserine. L-Homoserine + NAD+ <=> L-Aspartate 4-semialdehyde + NADH + H+ (R01773, EC 1.1.1.3). Catalysed by homoserine dehydrogenase: NNL22_10765. Alternatively: L-Homoserine + NADP+ <=> L-Aspartate 4-semialdehyde + NADPH + H+ (R01775, EC 1.1.1.3). Catalysed by homoserine dehydrogenase: NNL22_10765.
4. L-Homoserine => O-Phospho-L-homoserine. ATP + L-Homoserine <=> ADP + O-Phospho-L-homoserine (R01771, EC 2.7.1.39). Catalysed by phosphoserine / homoserine phosphotransferase: thrH (NNL22_05445).
5. O-Phospho-L-homoserine => L-Threonine. O-Phospho-L-homoserine + H2O <=> L-Threonine + Orthophosphate (R01466, EC 4.2.3.1). Catalysed by threonine synthase: thrC (NNL22_10760).

## Ectoine biosynthesis, aspartate => ectoine (module M00033, complete in this genome)
1. L-Aspartate => 4-Phospho-L-aspartate. Reaction R00480 (NNL22_02175, NNL22_09405), as in step 1 of module M00018.
2. 4-Phospho-L-aspartate => L-Aspartate 4-semialdehyde. Reaction R02291 (asd), as in step 2 of module M00018.
3. L-Aspartate 4-semialdehyde => L-2,4-Diaminobutanoate. L-Glutamate + L-Aspartate 4-semialdehyde <=> 2-Oxoglutarate + L-2,4-Diaminobutanoate (R06977, EC 2.6.1.76). Catalysed by diaminobutyrate-2-oxoglutarate transaminase: ectB (NNL22_02190).
4. L-2,4-Diaminobutanoate => N(gamma)-Acetyldiaminobutyrate. L-2,4-Diaminobutanoate + Acetyl-CoA <=> N(gamma)-Acetyldiaminobutyrate + CoA (R06978, EC 2.3.1.178). Catalysed by L-2,4-diaminobutyric acid acetyltransferase: ectA (NNL22_02195).
5. N(gamma)-Acetyldiaminobutyrate => Ectoine. N(gamma)-Acetyldiaminobutyrate <=> H2O + Ectoine (R06979, EC 4.2.1.108). Catalysed by L-ectoine synthase: NNL22_02180.

## Serine biosynthesis, glycerate-3P => serine (module M00020, complete in this genome)
1. 3-Phospho-D-glycerate <=> 3-Phosphonooxypyruvate. 3-Phospho-D-glycerate + NAD+ <=> 3-Phosphonooxypyruvate + NADH + H+ (R01513, EC 1.1.1.95). Catalysed by D-3-phosphoglycerate dehydrogenase / 2-oxoglutarate reductase: serA (NNL22_11590).
2. 3-Phosphonooxypyruvate <=> O-Phospho-L-serine. O-Phospho-L-serine + 2-Oxoglutarate <=> 3-Phosphonooxypyruvate + L-Glutamate (R04173, EC 2.6.1.52). Catalysed by phosphoserine aminotransferase: NNL22_00910, serC (NNL22_08850).
3. O-Phospho-L-serine => L-Serine. O-Phospho-L-serine + H2O <=> L-Serine + Orthophosphate (R00582, EC 3.1.3.3). Catalysed by phosphoserine phosphatase: serB (NNL22_13920); phosphoserine / homoserine phosphotransferase: thrH.

## Betaine biosynthesis, choline => betaine (module M00555, complete in this genome)
1. Choline => Betaine aldehyde. Choline + Acceptor <=> Betaine aldehyde + Reduced acceptor (R01025, EC 1.1.99.1). Catalysed by choline dehydrogenase: betA (NNL22_11270).
2. Betaine aldehyde => Betaine. Betaine aldehyde + NAD+ + H2O <=> Betaine + NADH + 2 H+ (R02565, EC 1.2.1.8). Catalysed by betaine-aldehyde dehydrogenase: betB (NNL22_11275). Alternatively: Betaine aldehyde + NADP+ + H2O <=> Betaine + NADPH + 2 H+ (R02566, EC 1.2.1.8). Catalysed by betaine-aldehyde dehydrogenase: betB.

## Glycine cleavage system (module M00621, complete in this genome)
1. Glycine + Lipoylprotein <=> [Protein]-S8-aminomethyldihydrolipoyllysine + CO2 (R03425, EC 1.4.4.2). Catalysed by glycine cleavage system P protein (glycine dehydrogenase) subunit 1: gcvPA (NNL22_13550); glycine cleavage system P protein (glycine dehydrogenase) subunit 2: gcvPB (NNL22_13545).
2. [Protein]-S8-aminomethyldihydrolipoyllysine + Tetrahydrofolate <=> Dihydrolipoylprotein + 5,10-Methylenetetrahydrofolate + Ammonia (R04125, EC 2.1.2.10). Catalysed by glycine cleavage system T protein (aminomethyltransferase): gcvT (NNL22_13560).
3. Dihydrolipoylprotein => Lipoylprotein. Dihydrolipoylprotein + NAD+ <=> Lipoylprotein + NADH + H+ (R03815, EC 1.8.1.4). Catalysed by dihydrolipoyl dehydrogenase: lpdA (NNL22_04925), NNL22_15315.
4. From the substrate of step 2: Glycine + Tetrahydrofolate => Ammonia + 5,10-Methylenetetrahydrofolate. Glycine + Tetrahydrofolate + NAD+ <=> 5,10-Methylenetetrahydrofolate + Ammonia + CO2 + NADH + H+ (R01221, EC 1.4.1.27). Catalysed by glycine cleavage system P protein (glycine dehydrogenase) subunit 1: gcvPA; glycine cleavage system P protein (glycine dehydrogenase) subunit 2: gcvPB; dihydrolipoyl dehydrogenase: lpdA, NNL22_15315; glycine cleavage system T protein (aminomethyltransferase): gcvT; glycine cleavage system H protein: gcvH (NNL22_13555).

## Further reactions
Glycine <=> L-Serine. 5,10-Methylenetetrahydrofolate + Glycine + H2O <=> Tetrahydrofolate + L-Serine (R00945, EC 2.1.2.1). Catalysed by glycine hydroxymethyltransferase: NNL22_12885.
L-Serine => Pyruvate. L-Serine <=> Pyruvate + Ammonia (R00220, EC 4.3.1.17, 4.3.1.19). Catalysed by L-serine dehydratase: NNL22_16705; threonine dehydratase: ilvA (NNL22_15125).
L-Threonine <=> Glycine. L-Threonine <=> Glycine + Acetaldehyde (R00751, EC 4.1.2.48). Catalysed by threonine aldolase: ltaE (NNL22_11125).
Glycine <=> L-Allothreonine. L-Allothreonine <=> Glycine + Acetaldehyde (R06171, EC 4.1.2.48). Catalysed by threonine aldolase: ltaE.
L-Threonine => 2-Oxobutanoate. L-Threonine <=> 2-Oxobutanoate + Ammonia (R00996, EC 4.3.1.19). Catalysed by threonine dehydratase: ilvA.
L-Serine <=> D-Serine (R00589, EC 5.1.1.10). Catalysed by amino-acid racemase: NNL22_15735.
L-Serine => Phosphatidylserine. CDP-diacylglycerol + L-Serine <=> CMP + Phosphatidylserine (R01800, EC 2.7.8.8). Catalysed by CDP-diacylglycerol---serine O-phosphatidyltransferase: pssA (NNL22_12650).
L-Serine => L-Tryptophan. L-Serine + Indoleglycerol phosphate <=> L-Tryptophan + D-Glyceraldehyde 3-phosphate + H2O (R02722, EC 4.2.1.20). Catalysed by tryptophan synthase alpha chain: trpA (NNL22_05605); tryptophan synthase beta chain: trpB (NNL22_05600), trpB (NNL22_17445).
D-Glycerate <=> Hydroxypyruvate. D-Glycerate + NAD+ <=> Hydroxypyruvate + NADH + H+ (R01388, EC 1.1.1.29). Catalysed by glycerate dehydrogenase: NNL22_11805.
2-Phospho-D-glycerate <=> 3-Phospho-D-glycerate (R01518, EC 5.4.2.12). Catalysed by 2,3-bisphosphoglycerate-independent phosphoglycerate mutase: gpmM (NNL22_02420).

## Modules complete in this genome
Serine biosynthesis, glycerate-3P => serine (M00020)
Ectoine biosynthesis, aspartate => ectoine (M00033)
Threonine biosynthesis, aspartate => homoserine => threonine (M00018)
Betaine biosynthesis, choline => betaine (M00555)
Glycine cleavage system (M00621)
